Flavin biosynthesis

Organism: Triticum turgidum
Source: Plant Reactome R-TTU-1119379; GO: FAD biosynthetic process (GO:0006747)

Inferred computationally, by protein orthology, from the curated rice pathway; names of forms and residue numbers follow that pathway's proteins.

Part of: Cofactor biosyntheses

Steps in order:

(1) GTP cyclohydrolase II
Reaction: 3 H2O + GTP → 2,5-diamino-6-(ribosylamino)-4-(3H)-pyrimidinone 5'-phosphate + PPi + HCOOH
Location: cytosol
Enzyme or catalyst: GTP cyclohydrolase II, GTP cyclohydrolase II activity (EC 3.5.4.25)
Where:
  2,5-diamino-6-(ribosylamino)-4-(3H)-pyrimidinone 5'-phosphate = 2,5-diamino-4-hydroxy-6-(5-phosphoribosylamino)pyrimidine
  HCOOH = formate
  GTP cyclohydrolase II = any of Homologues of riboflavin biosynthesis protein ribAB (LOC_OS02G36340.1), Homologues of riboflavin biosynthesis protein ribAB (LOC_OS05G38570.1)
  Homologues of riboflavin biosynthesis protein ribAB (LOC_OS02G36340.1) = any of TRITD6Bv1G111170, TRITD6Av1G126630
  Homologues of riboflavin biosynthesis protein ribAB (LOC_OS05G38570.1) = any of TRITD1Bv1G162700, TRITD1Av1G176530
Followed by: step 2

(2) diaminohydroxyphosphoribosylaminopyrimidine deaminase
Reaction: 2,5-diamino-6-(ribosylamino)-4-(3H)-pyrimidinone 5'-phosphate + H2O → 5-amino-6-(5'-phosphoribosylamino)uracil + NH3
Location: cytosol
Enzyme or catalyst: Homologues of riboflavin biosynthesis protein ribD (LOC_OS03G02600.1), diaminohydroxyphosphoribosylaminopyrimidine deaminase activity (EC 3.5.4.26)
Where:
  5-amino-6-(5'-phosphoribosylamino)uracil = 5-amino-6-(5-phospho-beta-D-ribosylamino)uracil
  Homologues of riboflavin biosynthesis protein ribD (LOC_OS03G02600.1) = any of TRITD5Av1G247820, TRITD5Av1G237690, TRITD4Bv1G197060
Followed by: step 3

(3) 5-amino-6-(5-phosphoribosylamino)uracil reductase
Reaction: 5-amino-6-(5'-phosphoribosylamino)uracil + NADPH + H+ → 5-amino-6-(5'-phosphoribitylamino)uracil + NADP+
Location: cytosol
Enzyme or catalyst: Homologues of riboflavin biosynthesis protein ribD (LOC_OS03G02600.1), 5-amino-6-(5-phosphoribosylamino)uracil reductase activity (EC 1.1.1.193)
Where:
  5-amino-6-(5'-phosphoribitylamino)uracil = 5-amino-6-(5-phospho-D-ribitylamino)uracil

(4) riboflavin synthase
Reaction: 6,7-dimethyl-8-(1-D-ribityl)lumazine → 5-amino-6-ribitylamino-2,4(1H,3H)-pyrimidinedione + RIB
Location: cytosol
Enzyme or catalyst: Homologues of riboflavin synthase (LOC_OS04G42000.1), riboflavin synthase activity (EC 2.5.1.9)
Where:
  5-amino-6-ribitylamino-2,4(1H,3H)-pyrimidinedione = 5-amino-6-(D-ribitylamino)uracil
  RIB = riboflavin(1-)
  Homologues of riboflavin synthase (LOC_OS04G42000.1) = any of TRITD2Av1G212420, TRITD2Bv1G176590
Followed by: step 5

(5) riboflavin kinase
Reaction: RIB + ATP → FMN + ADP
Location: cytosol
Enzyme or catalyst: riboflavin kinase, riboflavin kinase activity (EC 2.7.1.26)
Where:
  riboflavin kinase = any of Homologues of haloacid dehalogenase-like hydrolase domain-containing protein 1A (LOC_OS10G32730.1), Homologues of FAD synthetase (LOC_OS03G58710.1)
  Homologues of haloacid dehalogenase-like hydrolase domain-containing protein 1A (LOC_OS10G32730.1) = any of TRITD1Av1G090070, TRITD1Bv1G093980
  Homologues of FAD synthetase (LOC_OS03G58710.1) = any of TRITD5Bv1G117780, TRITD0Uv1G020170
Followed by: step 6

(6) FAD synthetase
Reaction: FMN + ATP → FAD + PPi
Location: cytosol
Enzyme or catalyst: Homologues of FAD synthetase (LOC_OS03G58710.1), FMN adenylyltransferase activity (EC 2.7.7.2)

Participating genes (13): TRITD0Uv1G020170, TRITD1Av1G090070, TRITD1Av1G176530, TRITD1Bv1G093980, TRITD1Bv1G162700, TRITD2Av1G212420, TRITD2Bv1G176590, TRITD4Bv1G197060, TRITD5Av1G237690, TRITD5Av1G247820, TRITD5Bv1G117780, TRITD6Av1G126630, TRITD6Bv1G111170